Organism: Homo sapiens
Source: HumanCyc 17.1
This pathway was predicted computationally in this organism.

Steps:
1. L-cysteine + CTP + D-4'-phosphopantothenate => diphosphate + H+ + R-4'-phosphopantothenoyl-L-cysteine + CMP (EC 6.3.2.5)
   enzyme: Phosphopantothenate--cysteine ligase, encoded by PPCS
2. H+ + R-4'-phosphopantothenoyl-L-cysteine => CO2 + 4'-phosphopantetheine (EC 4.1.1.36)
   enzyme: Phosphopantothenoylcysteine decarboxylase, encoded by PPCDC
3. H+ + 4'-phosphopantetheine + ATP => diphosphate + dephospho-CoA (EC 2.7.7.3)
   enzyme: Dephospho-CoA kinase, encoded by COASY
4. ATP + dephospho-CoA => ADP + H+ + coenzyme A (EC 2.7.1.24)
   enzyme: Dephospho-CoA kinase, encoded by COASY; evidence: computational

Genes (3): PPCS, PPCDC, COASY

Pathway name: coenzyme A biosynthesis

Identifier: COA-PWY
Synonyms: CoA biosynthesis
Pathway class: Coenzyme A Biosynthesis
Evidence: computational
